One subsystem of Gut microbiome atlas model msp_0370, a genome-scale metabolic model of Anaeromassilibacillus sp. Marseille-P3371 / Clostridia bacterium UC5.1-1E11 (metagenomic species pangenome msp_0370): 7 reactions.
The model file names no subsystems; reactions are grouped by the subsystem or pathway that their identifiers have in BiGG, VMH, KEGG or MetaCyc, so a group may be only a fragment of its pathway.

1. 5-amino-6-(5-phosphoribitylamino)uracil:NADP+ 1'-oxidoreductase, EC 1.1.1.193
   NADPH + H+ + 5-Amino-6--5-phosphoribosylaminouracil → NADP + 5-Amino-6--5-phosphoribitylaminouracil  (cytosol)

2. pyrimidine phosphatase, EC 3.1.3.-
   H2O + 5-Amino-6--5-phosphoribitylaminouracil → Phosphate + H+ + 4--1-D-Ribitylamino-5-aminouracil  (cytosol)

3. 6,7-Dimethyl-8-(1-D-ribityl)lumazine:6,7-dimethyl-8-(1-D-ribityl), EC 2.5.1.9
   4--1-D-Ribitylamino-5-aminouracil + 3-4-dihydroxy-2-butanone4-phosphate ⇌ 2 H2O + Phosphate + H+ + 6-7-Dimethyl-8--1-D-ribityllumazine  (cytosol)

4. FAD nucleotidohydrolase, EC 3.6.1.9, 3.6.1.18
   AMP + FMN → H2O + FAD  (cytosol)

5. ATP:FMN adenylyltransferase, EC 2.7.7.2
   ATP + FMN → PPi + FAD  (cytosol)

6. Riboflavin-5-phosphate phosphohydrolase (acid optimum), EC 3.1.3.2
   H2O + FMN → Phosphate + H+ + Riboflavin  (cytosol)

7. ATP:riboflavin 5'-phosphotransferase, EC 2.7.1.26
   ATP + Riboflavin → ADP + FMN  (cytosol)

Subsystem: Riboflavin metabolism